Vancomycin resistance - Blastococcus montanus
KEGG pathway bmon01502
Organism: Blastococcus montanus (Prokaryotes > Bacteria > Actinomycetota > Blastococcus)
Derived from the reference map by orthology, which does not show that the pathway is active here.
Only part of this genome's gene assignments is listed here.
Class: Human Diseases > Drug resistance: antimicrobial

[Genes]
  mraY (ABDB74_07885): phospho-N-acetylmuramoyl-pentapeptide-transferase [K01000; EC 2.7.8.13]
  alr (ABDB74_17870): alanine racemase [K01775; EC 5.1.1.1]
  murF (ABDB74_07880): UDP-N-acetylmuramoyl-tripeptide--D-alanyl-D-alanine ligase [K01929; EC 6.3.2.10]
  murG (ABDB74_07900): UDP-N-acetylglucosamine--N-acetylmuramyl-(pentapeptide) pyrophosphoryl-undecaprenol N-acetylglucosamine transferase [K02563; EC 2.4.1.227]
